Glycolysis in Bilophila wadsworthia 3_1_6

Class: Carbohydrate degradation. Proteins placed by automatic annotation (unreviewed entries).

Sub-pathway: D-glyceraldehyde 3-phosphate and glycerone phosphate from D-glucose
Step 2 of 4: glucose-6-phosphate isomerase (EC 5.3.1.9). Genes: pgi (HMPREF0179_02257, E5Y7U2)
  alpha-D-glucose 6-phosphate = beta-D-fructose 6-phosphate [RHEA:11816]
Step 3 of 4: 6-phosphofructokinase (EC 2.7.1.11); diphosphate--fructose-6-phosphate 1-phosphotransferase (EC 2.7.1.90). Genes: HMPREF0179_00066 (E5Y1K7), pfkA (HMPREF0179_01444, E5Y5I1)
  beta-D-fructose 6-phosphate + ATP = beta-D-fructose 1,6-bisphosphate + ADP + H(+) [RHEA:16109]
  beta-D-fructose 6-phosphate + diphosphate = beta-D-fructose 1,6-bisphosphate + phosphate + H(+) [RHEA:13613]

Sub-pathway: D-glyceraldehyde 3-phosphate from glycerone phosphate
Step 1 of 1: triose-phosphate isomerase (EC 5.3.1.1). Genes: tpiA (HMPREF0179_03060, E5YA42)
  D-glyceraldehyde 3-phosphate = dihydroxyacetone phosphate [RHEA:18585]

Sub-pathway: pyruvate from D-glyceraldehyde 3-phosphate
Step 2 of 5: phosphoglycerate kinase (EC 2.7.2.3). Genes: pgk (HMPREF0179_01257, E5Y4Z4)
  (2R)-3-phosphoglycerate + ATP = (2R)-3-phospho-glyceroyl phosphate + ADP [RHEA:14801]
Step 3 of 5: phosphoglycerate mutase (2,3-diphosphoglycerate-dependent) (EC 5.4.2.11); phosphoglycerate mutase (2,3-diphosphoglycerate-independent) (EC 5.4.2.12). Genes: gpmI (HMPREF0179_02791, E5Y9L3)
  (2R)-2-phosphoglycerate = (2R)-3-phosphoglycerate [RHEA:15901]
Step 4 of 5: phosphopyruvate hydratase (EC 4.2.1.11). Genes: eno (HMPREF0179_00837, E5Y3S6)
  (2R)-2-phosphoglycerate = phosphoenolpyruvate + H2O [RHEA:10164]
Step 5 of 5: pyruvate kinase (EC 2.7.1.40). Genes: HMPREF0179_00734 (E5Y3H3)
  pyruvate + ATP = phosphoenolpyruvate + ADP + H(+) [RHEA:18157]
